One subsystem of EMBL GEMs Nocardiopsis baichengensis YIM 90130, a genome-scale metabolic model of Nocardiopsis baichengensis YIM 90130: 3 reactions and 3 genes.
The model file names no subsystems; reactions are grouped by the subsystem or pathway that their identifiers have in BiGG, VMH, KEGG or MetaCyc, so a group may be only a fragment of its pathway.

1. Adenylate kinase (Inorganic triphosphate), EC 2.7.4.3
   AMP + Inorganic triphosphate <-> ADP + Diphosphate  (cytosol)
   Genes: WP_026124408.1

2. CTP synthase  NH3, EC 6.3.4.2
   ATP + Ammonium + UTP -> ADP + CTP + 2 H+ + Phosphate  (cytosol)
   Genes: WP_017558909.1

3. 5-Methylcytosine aminohydrolase, EC 3.5.4.1
   H+ + H2O + 5-Methylcytosine <-> Ammonium + Thymine  (cytosol)
   Genes: WP_026124533.1

Genes: WP_026124408.1, WP_017558909.1, WP_026124533.1

Subsystem: Nucleotide Metabolism